A KEGG organism pathway
Organism: Pristimantibacillus lignocellulolyticus (Prokaryotes > Bacteria > Bacilli > Pristimantibacillus)
The steps and any description are KEGG's general ones. This genome's genes are matched to them by orthology.

[Reactions]
2-Oxo-3-hydroxy-4-phosphobutanoate <=> O-Phospho-4-hydroxy-L-threonine. O-Phospho-4-hydroxy-L-threonine + 2-Oxoglutarate <=> 2-Oxo-3-hydroxy-4-phosphobutanoate + L-Glutamate (R05085, EC 2.6.1.52). Catalysed by phosphoserine aminotransferase: serC (NAG76_00215).
D-Ribose 5-phosphate + D-Glyceraldehyde 3-phosphate + L-Glutamine => Pyridoxal phosphate. D-Ribose 5-phosphate + D-Glyceraldehyde 3-phosphate + L-Glutamine <=> Pyridoxal phosphate + L-Glutamate + 3 H2O + Orthophosphate (R10089, EC 4.3.3.6). Catalysed by pyridoxal 5'-phosphate synthase pdxS subunit: pdxS (NAG76_07245); pyridoxal 5'-phosphate synthase pdxT subunit: pdxT (NAG76_07250).
O-Phospho-4-hydroxy-L-threonine => 4-Hydroxy-L-threonine. O-Phospho-4-hydroxy-L-threonine + H2O <=> 4-Hydroxy-L-threonine + Orthophosphate (R05086, EC 4.2.3.1). Catalysed by threonine synthase: thrC (NAG76_01345).
Pyridoxal => Pyridoxal phosphate. ATP + Pyridoxal <=> ADP + Pyridoxal phosphate (R00174, EC 2.7.1.35). Catalysed by pyridoxine kinase: pdxK (NAG76_06360).
Pyridoxine => Pyridoxine phosphate. ATP + Pyridoxine <=> ADP + Pyridoxine phosphate (R01909, EC 2.7.1.35). Catalysed by pyridoxine kinase: pdxK.
Pyridoxamine => Pyridoxamine phosphate. ATP + Pyridoxamine <=> ADP + Pyridoxamine phosphate (R02493, EC 2.7.1.35). Catalysed by pyridoxine kinase: pdxK.

[Compounds on the reference map, across all species]
Pyridoxal phosphate; L-Glutamine; D-Ribose 5-phosphate; D-Glyceraldehyde 3-phosphate; Succinate semialdehyde; Pyridoxal; Glycolaldehyde; D-Erythrose 4-phosphate; Pyridoxine; Pyridoxamine; Pyridoxine phosphate; Pyridoxamine phosphate; 4-Pyridoxate; 4-Pyridoxolactone; 2-(Acetamidomethylene)succinate; 3-Hydroxy-2-methylpyridine-5-carboxylate; 4-Phospho-D-erythronate; 2-(Hydroxymethyl)-4-oxobutanoate; 3-Hydroxy-2-methylpyridine-4,5-dicarboxylate; 2-(Hydroxymethyl)-3-(acetamidomethylene)succinate; 3-Hydroxy-4-hydroxymethyl-2-methylpyridine-5-carboxylate; 2-Methyl-3-hydroxy-5-formylpyridine-4-carboxylate; Isopyridoxal; 5-Pyridoxolactone; 2-Oxo-3-hydroxy-4-phosphobutanoate; O-Phospho-4-hydroxy-L-threonine; 4-Hydroxy-L-threonine; 2-Amino-3-oxo-4-phosphonooxybutyrate; 3-Amino-2-oxopropyl phosphate

Name of this pathway: Vitamin B6 metabolism - Pristimantibacillus lignocellulolyticus
KEGG pathway plig00750
Class: Metabolism > Metabolism of cofactors and vitamins

[Modules complete in this genome]
Pyridoxal phosphate biosynthesis, R5P + glyceraldehyde-3P + glutamine => pyridoxal-P (M00916)

[Related pathways]
Glycolysis / Gluconeogenesis; Pentose phosphate pathway; Glyoxylate and dicarboxylate metabolism; Butanoate metabolism; Thiamine metabolism
